Amino acid metabolism > polyamine metabolism > cadaverine biosynthesis
Solanum tuberosum, MapMan bin assignment (Mercator4 v7, UniTato)

Identifier: 4.8.3
Parent bin: Amino acid metabolism > polyamine metabolism
Child terms with annotated genes: Amino acid metabolism > polyamine metabolism > cadaverine biosynthesis > lysine decarboxylase (3)

Amino acid metabolism > polyamine metabolism > cadaverine biosynthesis > lysine decarboxylase (3):
Soltu.DM.07G005960, Soltu.DM.11G020230, Soltu.DM.11G020260
